Glycerol-3-phosphate dehydrogenase [NAD(+)], cytoplasmic (GPD1, UniProt Q5EA88)

Organism: Bos taurus
EC: 1.1.1.8
Copies in the complex: 2

Reactions catalysed:
NADH + Hydrogen Ion + Dihydroxyacetone phosphate => NAD + Glycerol 3-phosphate
Dihydroxyacetone phosphate + NADH => Glycerol 3-phosphate + NAD
Glycerol 3-phosphate + NAD <=> Dihydroxyacetone phosphate + NADH